IMP biosynthesis via de novo pathway in Beijerinckia indica subsp. indica ATCC 9039

Class: Purine metabolism. Proteins placed by automatic annotation (unreviewed entries).

Sub-pathway: IMP from 5-formamido-1-(5-phospho-D-ribosyl)imidazole-4-carboxamide
Step 1 of 1: IMP cyclohydrolase (EC 3.5.4.10); phosphoribosylaminoimidazolecarboxamide formyltransferase (EC 2.1.2.3). Genes: purH (Bind_1287, B2IJQ6)
  IMP + H2O = 5-formamido-1-(5-phospho-D-ribosyl)imidazole-4-carboxamide [RHEA:18445]
  (6R)-10-formyltetrahydrofolate + 5-amino-1-(5-phospho-beta-D-ribosyl)imidazole-4-carboxamide = 5-formamido-1-(5-phospho-D-ribosyl)imidazole-4-carboxamide + (6S)-5,6,7,8-tetrahydrofolate [RHEA:22192]

Sub-pathway: N(1)-(5-phospho-D-ribosyl)glycinamide from 5-phospho-alpha-D-ribose 1-diphosphate
Step 1 of 2: amidophosphoribosyltransferase (EC 2.4.2.14). Genes: purF (Bind_2311, B2IHD9)
  5-phospho-beta-D-ribosylamine + L-glutamate + diphosphate = 5-phospho-alpha-D-ribose 1-diphosphate + L-glutamine + H2O [RHEA:14905]
Step 2 of 2: phosphoribosylamine--glycine ligase (EC 6.3.4.13). Genes: purD (Bind_1013, B2II73)
  5-phospho-beta-D-ribosylamine + glycine + ATP = N(1)-(5-phospho-beta-D-ribosyl)glycinamide + ADP + phosphate + H(+) [RHEA:17453]

Sub-pathway: N(2)-formyl-N(1)-(5-phospho-D-ribosyl)glycinamide from N(1)-(5-phospho-D-ribosyl)glycinamide (10-formyl THF route)
Step 1 of 1: phosphoribosylglycinamide formyltransferase 1 (EC 2.1.2.2). Genes: purN (Bind_1292, B2IJR1)
  N(1)-(5-phospho-beta-D-ribosyl)glycinamide + (6R)-10-formyltetrahydrofolate = N(2)-formyl-N(1)-(5-phospho-beta-D-ribosyl)glycinamide + (6S)-5,6,7,8-tetrahydrofolate + H(+) [RHEA:15053]

Sub-pathway: 5-amino-1-(5-phospho-D-ribosyl)imidazole from N(2)-formyl-N(1)-(5-phospho-D-ribosyl)glycinamide
Step 1 of 2: phosphoribosylformylglycinamidine synthase (EC 6.3.5.3). Genes: purS (Bind_3121, B2IC85)
  N(2)-formyl-N(1)-(5-phospho-beta-D-ribosyl)glycinamide + L-glutamine + ATP + H2O = 2-formamido-N(1)-(5-O-phospho-beta-D-ribosyl)acetamidine + L-glutamate + ADP + phosphate + H(+) [RHEA:17129]
Step 1 of 2: phosphoribosylformylglycinamidine synthase (EC 6.3.5.3); glutaminase (EC 3.5.1.2). Genes: purQ (Bind_3120, B2IC84)
  N(2)-formyl-N(1)-(5-phospho-beta-D-ribosyl)glycinamide + L-glutamine + ATP + H2O = 2-formamido-N(1)-(5-O-phospho-beta-D-ribosyl)acetamidine + L-glutamate + ADP + phosphate + H(+) [RHEA:17129]
  L-glutamine + H2O = L-glutamate + NH4(+) [RHEA:15889]

Sub-pathway: 5-amino-1-(5-phospho-D-ribosyl)imidazole-4-carboxylate from 5-amino-1-(5-phospho-D-ribosyl)imidazole (N5-CAIR route)
Step 1 of 2: 5-(carboxyamino)imidazole ribonucleotide synthase (EC 6.3.4.18). Genes: purK (Bind_0439, B2IE68)
  5-amino-1-(5-phospho-beta-D-ribosyl)imidazole + hydrogencarbonate + ATP = 5-carboxyamino-1-(5-phospho-D-ribosyl)imidazole + ADP + phosphate + 2 H(+) [RHEA:19317]
Step 2 of 2: 5-(carboxyamino)imidazole ribonucleotide mutase (EC 5.4.99.18). Genes: purE (Bind_0440, B2IE69)
  5-carboxyamino-1-(5-phospho-D-ribosyl)imidazole + H(+) = 5-amino-1-(5-phospho-D-ribosyl)imidazole-4-carboxylate [RHEA:13193]

Sub-pathway: 5-amino-1-(5-phospho-D-ribosyl)imidazole-4-carboxamide from 5-amino-1-(5-phospho-D-ribosyl)imidazole-4-carboxylate
Step 1 of 2: phosphoribosylaminoimidazolesuccinocarboxamide synthase (EC 6.3.2.6). Genes: purC (Bind_3122, B2IC86)
  5-amino-1-(5-phospho-D-ribosyl)imidazole-4-carboxylate + L-aspartate + ATP = (2S)-2-[5-amino-1-(5-phospho-beta-D-ribosyl)imidazole-4-carboxamido]succinate + ADP + phosphate + 2 H(+) [RHEA:22628]
Step 2 of 2: adenylosuccinate lyase (EC 4.3.2.2). Genes: Bind_2682 (B2IJE1)
  (2S)-2-[5-amino-1-(5-phospho-beta-D-ribosyl)imidazole-4-carboxamido]succinate = 5-amino-1-(5-phospho-beta-D-ribosyl)imidazole-4-carboxamide + fumarate [RHEA:23920]
  N(6)-(1,2-dicarboxyethyl)-AMP = fumarate + AMP [RHEA:16853]
